Pathway: Pyrimidine metabolism - Streptomyces koelreuteriae
KEGG pathway skg00240
Organism: Streptomyces koelreuteriae (Prokaryotes > Bacteria > Actinomycetota > Streptomyces)
Derived from the reference map by orthology, which does not show that the pathway is active here.
Class: Metabolism > Nucleotide metabolism

## Pyrimidine deoxyribonucleotide biosynthesis, UDP => dTTP (module M00938, complete in this genome)
Step 1: UDP => dUDP. dUDP + Thioredoxin disulfide + H2O <=> Thioredoxin + UDP (R02018, EC 1.17.4.1). Catalysed by ribonucleoside-diphosphate reductase alpha chain: KJK29_08675, KJK29_11445; ribonucleoside-diphosphate reductase beta chain: KJK29_11450.
Step 2: dUDP <=> dUTP. ATP + dUDP <=> ADP + dUTP (R02331, EC 2.7.4.6). Catalysed by nucleoside-diphosphate kinase: ndk (KJK29_25350).
Step 3: dUTP => dUMP. dUTP + H2O <=> dUMP + Diphosphate (R02100, EC 3.6.1.23). Catalysed by dUTP diphosphatase: dut (KJK29_08400).
Step 4: dUMP => dTMP. 5,10-Methylenetetrahydrofolate + dUMP + NADPH + H+ <=> Tetrahydrofolate + dTMP + NADP+ (R06613, EC 2.1.1.148). Catalysed by thymidylate synthase (FAD): thyX (KJK29_09010).
Step 5: dTMP => dTDP. ATP + dTMP <=> ADP + dTDP (R02094, EC 2.7.4.9). Catalysed by dTMP kinase: tmk (KJK29_16400).
Step 6: dTDP <=> dTTP. ATP + dTDP <=> ADP + dTTP (R02093, EC 2.7.4.6). Catalysed by nucleoside-diphosphate kinase: ndk.

## Pyrimidine ribonucleotide biosynthesis, UMP => UDP/UTP,CDP/CTP (module M00052, complete in this genome)
Step 1: UMP <=> UDP. ATP + UMP <=> ADP + UDP (R00158, EC 2.7.4.22). Catalysed by uridylate kinase: pyrH (KJK29_09505).
Step 2: UDP <=> UTP. ATP + UDP <=> ADP + UTP (R00156, EC 2.7.4.6). Catalysed by nucleoside-diphosphate kinase: ndk.
Step 3: UTP => CTP. ATP + UTP + Ammonia <=> ADP + Orthophosphate + CTP (R00571, EC 6.3.4.2). Catalysed by CTP synthase: KJK29_30375. Alternatively: ATP + UTP + L-Glutamine + H2O <=> ADP + Orthophosphate + CTP + L-Glutamate (R00573, EC 6.3.4.2). Catalysed by CTP synthase: KJK29_30375.
Step 4: CTP <=> CDP. ATP + CDP <=> ADP + CTP (R00570, EC 2.7.4.6). Catalysed by nucleoside-diphosphate kinase: ndk.

## Deoxyribonucleotide biosynthesis, ADP/GDP/CDP/UDP => dATP/dGTP/dCTP/dUTP (module M00053, complete in this genome)
Step 1: ADP => dADP. dADP + Thioredoxin disulfide + H2O <=> Thioredoxin + ADP (R02017, EC 1.17.4.1). Catalysed by ribonucleoside-diphosphate reductase alpha chain: KJK29_08675, KJK29_11445; ribonucleoside-diphosphate reductase beta chain: KJK29_11450.
Step 2: dADP => dATP. ATP + dADP <=> ADP + dATP (R01137, EC 2.7.4.6). Catalysed by nucleoside-diphosphate kinase: ndk.
Step 3: New starting compound: GDP => dGDP. dGDP + Thioredoxin disulfide + H2O <=> GDP + Thioredoxin (R02019, EC 1.17.4.1). Catalysed by ribonucleoside-diphosphate reductase alpha chain: KJK29_08675, KJK29_11445; ribonucleoside-diphosphate reductase beta chain: KJK29_11450.
Step 4: dGDP => dGTP. ATP + dGDP <=> ADP + dGTP (R01857, EC 2.7.4.6). Catalysed by nucleoside-diphosphate kinase: ndk.
Step 5: New starting compound: CDP => dCDP. dCDP + Thioredoxin disulfide + H2O <=> Thioredoxin + CDP (R02024, EC 1.17.4.1). Catalysed by ribonucleoside-diphosphate reductase alpha chain: KJK29_08675, KJK29_11445; ribonucleoside-diphosphate reductase beta chain: KJK29_11450.
Step 6: dCDP <=> dCTP. ATP + dCDP <=> ADP + dCTP (R02326, EC 2.7.4.6). Catalysed by nucleoside-diphosphate kinase: ndk.
Step 7: New starting compound: UDP => dUDP. Reaction R02018 (KJK29_08675, KJK29_11445, KJK29_11450), as in step 1 of module M00938.
Step 8: dUDP <=> dUTP. Reaction R02331 (ndk), as in step 2 of module M00938.

## De novo pyrimidine biosynthesis, glutamine (+ PRPP) => UMP (module M00051, partly present)
Step 1: L-Glutamine => Carbamoyl phosphate. 2 ATP + L-Glutamine + HCO3- + H2O <=> 2 ADP + Orthophosphate + L-Glutamate + Carbamoyl phosphate (R00575, EC 6.3.5.5). Catalysed by carbamoyl-phosphate synthase large subunit: carB (KJK29_32005); carbamoyl-phosphate synthase small subunit: carA (KJK29_32000).
Step 2: Carbamoyl phosphate => N-Carbamoyl-L-aspartate. Carbamoyl phosphate + L-Aspartate <=> Orthophosphate + N-Carbamoyl-L-aspartate (R01397, EC 2.1.3.2). Catalysed by aspartate carbamoyltransferase catalytic subunit: KJK29_31985.
Step 3: N-Carbamoyl-L-aspartate <=> (S)-Dihydroorotate. (S)-Dihydroorotate + H2O <=> N-Carbamoyl-L-aspartate (R01993, EC 3.5.2.3). Catalysed by dihydroorotase: KJK29_31990.
Step 4: (S)-Dihydroorotate <=> Orotate. (S)-Dihydroorotate + Quinone <=> Orotate + Hydroquinone (R01868, EC 1.3.5.2). Catalysed by dihydroorotate dehydrogenase: KJK29_32010.
Step 5: Orotate + 5-Phospho-alpha-D-ribose 1-diphosphate <=> Orotidine 5'-phosphate. Orotidine 5'-phosphate + Diphosphate <=> Orotate + 5-Phospho-alpha-D-ribose 1-diphosphate (R01870, EC 2.4.2.10). Catalysed by orotate phosphoribosyltransferase: KJK29_16910.
Step 6: Orotidine 5'-phosphate => UMP. Orotidine 5'-phosphate <=> UMP + CO2 (R00965, EC 4.1.1.23). Catalysed by orotidine-5'-phosphate decarboxylase: pyrF (KJK29_32015).

## Pyrimidine degradation, uracil => beta-alanine, thymine => 3-aminoisobutanoate (module M00046, partly present)
Step 1: Uracil <=> 5,6-Dihydrouracil. Reaction R00978 or R00977. No gene is listed for this step.
Step 2: 5,6-Dihydrouracil <=> 3-Ureidopropionate. 5,6-Dihydrouracil + H2O <=> 3-Ureidopropionate (R02269, EC 3.5.2.2). Catalysed by dihydropyrimidinase: hydA (KJK29_05725).
Step 3: 3-Ureidopropionate => beta-Alanine. 3-Ureidopropionate + H2O <=> beta-Alanine + CO2 + Ammonia (R00905, EC 3.5.1.6). Catalysed by beta-ureidopropionase: KJK29_05730, KJK29_05745; beta-ureidopropionase / N-carbamoyl-L-amino-acid hydrolase: KJK29_22645.
Step 4: New starting compound: Thymine <=> (R)-5,6-Dihydrothymine. Reaction R01415 or R11026. No gene is listed for this step.
Step 5: (R)-5,6-Dihydrothymine <=> (R)-3-Ureidoisobutyrate. (R)-5,6-Dihydrothymine + H2O <=> (R)-3-Ureidoisobutyrate (R03055, EC 3.5.2.2). Catalysed by dihydropyrimidinase: hydA.
Step 6: (R)-3-Ureidoisobutyrate => (R)-3-Amino-2-methylpropanoate. (R)-3-Ureidoisobutyrate + H2O <=> (R)-3-Amino-2-methylpropanoate + CO2 + Ammonia (R04666, EC 3.5.1.6). Catalysed by beta-ureidopropionase: KJK29_05730, KJK29_05745; beta-ureidopropionase / N-carbamoyl-L-amino-acid hydrolase: KJK29_22645.

## Further reactions
* 3-Oxopropanoate => 3-Hydroxypropanoate. 3-Hydroxypropanoate + NADP+ <=> 3-Oxopropanoate + NADPH + H+ (R09289, EC 1.1.1.-). Catalysed by 3-hydroxypropanoate dehydrogenase: KJK29_12200.
* Uracil => UMP. UMP + Diphosphate <=> Uracil + 5-Phospho-alpha-D-ribose 1-diphosphate (R00966, EC 2.4.2.9). Catalysed by uracil phosphoribosyltransferase: upp (KJK29_19505); pyrimidine operon attenuation protein / uracil phosphoribosyltransferase: pyrR (KJK29_31980).
* UMP => Uridine. UMP + H2O <=> Uridine + Orthophosphate (R00963, EC 3.1.3.5). Catalysed by 5'-nucleotidase: KJK29_20180, KJK29_34615; 5'-nucleotidase: KJK29_23780.
* Uridine => UMP. ATP + Uridine <=> ADP + UMP (R00964, EC 2.7.1.48). Catalysed by uridine kinase: KJK29_12825.
* Uracil <=> Pseudouridine 5'-phosphate. Uracil + D-Ribose 5-phosphate <=> Pseudouridine 5'-phosphate + H2O (R01055, EC 4.2.1.70). Catalysed by pseudouridylate synthase: KJK29_29205.
* Uridine => UMP. UTP + Uridine <=> UDP + UMP (R00967). Catalysed by uridine kinase: KJK29_12825.
* Uridine => UMP. GTP + Uridine <=> GDP + UMP (R00968, EC 2.7.1.48). Catalysed by uridine kinase: KJK29_12825.
* Uridine => UMP. ITP + Uridine <=> IDP + UMP (R00970). Catalysed by uridine kinase: KJK29_12825.
* Uridine => UMP. dGTP + Uridine <=> dGDP + UMP (R01880). Catalysed by uridine kinase: KJK29_12825.
* Uridine => UMP. dTTP + Uridine <=> dTDP + UMP (R02097). Catalysed by uridine kinase: KJK29_12825.
* Uridine => UMP. dCTP + Uridine <=> dCDP + UMP (R02327). Catalysed by uridine kinase: KJK29_12825.
* Uridine => UMP. dUTP + Uridine <=> dUDP + UMP (R02332). Catalysed by uridine kinase: KJK29_12825.
* dUMP => dUDP. ATP + dUMP <=> ADP + dUDP (R02098, EC 2.7.4.9). Catalysed by dTMP kinase: tmk.
* dUMP => Deoxyuridine. dUMP + H2O <=> Deoxyuridine + Orthophosphate (R02102, EC 3.1.3.5). Catalysed by 5'-nucleotidase: KJK29_20180, KJK29_34615; 5'-nucleotidase: KJK29_23780.
* Deoxyuridine => dUMP. ATP + Deoxyuridine <=> ADP + dUMP (R02099, EC 2.7.1.21). Catalysed by thymidine kinase: KJK29_08480.
* Deoxyuridine <=> Uracil. Deoxyuridine + Orthophosphate <=> Uracil + 2-Deoxy-D-ribose 1-phosphate (R02484, EC 2.4.2.4). Catalysed by thymidine phosphorylase: KJK29_12910.
* dTMP => Thymidine. dTMP + H2O <=> Thymidine + Orthophosphate (R01569, EC 3.1.3.5). Catalysed by 5'-nucleotidase: KJK29_20180, KJK29_34615; 5'-nucleotidase: KJK29_23780.
* Thymidine => dTMP. ATP + Thymidine <=> ADP + dTMP (R01567, EC 2.7.1.21). Catalysed by thymidine kinase: KJK29_08480.
* Thymidine <=> Thymine + 2-Deoxy-D-ribose 1-phosphate. Thymidine + Orthophosphate <=> Thymine + 2-Deoxy-D-ribose 1-phosphate (R01570, EC 2.4.2.4). Catalysed by thymidine phosphorylase: KJK29_12910.
* dTTP => dTMP. dTTP + H2O <=> dTMP + Diphosphate (R11323, EC 3.6.1.-). Catalysed by nucleoside triphosphate pyrophosphatase: maf (KJK29_12760).
* UTP => UMP. UTP + H2O <=> UMP + Diphosphate (R00662, EC 3.6.1.-). Catalysed by nucleoside triphosphate pyrophosphatase: maf.
* CTP => CMP. CTP + H2O <=> CMP + Diphosphate (R00515, EC 3.6.1.-). Catalysed by nucleoside triphosphate pyrophosphatase: maf.
* Cytosine => Uracil. Cytosine + H2O <=> Uracil + Ammonia (R00974, EC 3.5.4.1). Catalysed by cytosine/creatinine deaminase: KJK29_14435.
* Cytidine => CMP. ATP + Cytidine <=> ADP + CMP (R00513, EC 2.7.1.48). Catalysed by uridine kinase: KJK29_12825.
* CMP => Cytidine. CMP + H2O <=> Cytidine + Orthophosphate (R00511, EC 3.1.3.5). Catalysed by 5'-nucleotidase: KJK29_20180, KJK29_34615; 5'-nucleotidase: KJK29_23780.
* Cytidine => CMP. UTP + Cytidine <=> UDP + CMP (R00516). Catalysed by uridine kinase: KJK29_12825.
* CMP <=> CDP. ATP + CMP <=> ADP + CDP (R00512, EC 2.7.4.25). Catalysed by CMP/dCMP kinase: cmk (KJK29_30440).
* dCMP => Deoxycytidine. dCMP + H2O <=> Deoxycytidine + Orthophosphate (R01664, EC 3.1.3.5). Catalysed by 5'-nucleotidase: KJK29_20180, KJK29_34615; 5'-nucleotidase: KJK29_23780.
* dCMP <=> dCDP. ATP + dCMP <=> ADP + dCDP (R01665, EC 2.7.4.25). Catalysed by CMP/dCMP kinase: cmk.
* 2'-Deoxy-5-hydroxymethylcytidine-5'-diphosphate => 2'-Deoxy-5-hydroxymethylcytidine-5'-triphosphate. 2'-Deoxy-5-hydroxymethylcytidine-5'-diphosphate + ATP <=> 2'-Deoxy-5-hydroxymethylcytidine-5'-triphosphate + ADP (R00139, EC 2.7.4.6). Catalysed by nucleoside-diphosphate kinase: ndk.
* Deoxycytidine => Deoxyuridine. Deoxycytidine + H2O <=> Deoxyuridine + Ammonia (R02485, EC 3.5.4.5). Catalysed by cytidine deaminase: KJK29_12915, KJK29_36175.
* dCTP => dUTP. dCTP + H2O <=> dUTP + Ammonia (R02325, EC 3.5.4.13). Catalysed by dCTP deaminase: KJK29_17305.
* Cytidine => CMP. GTP + Cytidine <=> GDP + CMP (R00517, EC 2.7.1.48). Catalysed by uridine kinase: KJK29_12825.
* Cytidine => CMP. dATP + Cytidine <=> dADP + CMP (R01548). Catalysed by uridine kinase: KJK29_12825.
* Cytidine => Uridine. Cytidine + H2O <=> Uridine + Ammonia (R01878, EC 3.5.4.5). Catalysed by cytidine deaminase: KJK29_12915, KJK29_36175.
* Cytidine => CMP. dGTP + Cytidine <=> dGDP + CMP (R02091). Catalysed by uridine kinase: KJK29_12825.
* Cytidine => CMP. dCTP + Cytidine <=> dCDP + CMP (R02371). Catalysed by uridine kinase: KJK29_12825.
* Cytidine => CMP. dUTP + Cytidine <=> dUDP + CMP (R02372). Catalysed by uridine kinase: KJK29_12825.
* 5-Methylcytosine => Thymine. 5-Methylcytosine + H2O <=> Thymine + Ammonia (R01411, EC 3.5.4.1). Catalysed by cytosine/creatinine deaminase: KJK29_14435.
* 2',3'-Cyclic UMP => 3'-UMP. 2',3'-Cyclic UMP + H2O <=> 3'-UMP (R03538, EC 3.1.4.16). Catalysed by 2',3'-cyclic-nucleotide 2'-phosphodiesterase / 3'-nucleotidase: KJK29_28915.
* 3'-UMP => Uridine. 3'-UMP + H2O <=> Uridine + Orthophosphate (R01877, EC 3.1.3.6). Catalysed by 2',3'-cyclic-nucleotide 2'-phosphodiesterase / 3'-nucleotidase: KJK29_28915.
* 2',3'-Cyclic CMP => 3'-CMP. 2',3'-Cyclic CMP + H2O <=> 3'-CMP (R03929, EC 3.1.4.16). Catalysed by 2',3'-cyclic-nucleotide 2'-phosphodiesterase / 3'-nucleotidase: KJK29_28915.
* 3'-CMP => Cytidine. 3'-CMP + H2O <=> Cytidine + Orthophosphate (R02370, EC 3.1.3.6). Catalysed by 2',3'-cyclic-nucleotide 2'-phosphodiesterase / 3'-nucleotidase: KJK29_28915.

## Modules complete in this genome
* Pyrimidine ribonucleotide biosynthesis, UMP => UDP/UTP,CDP/CTP (M00052)
* Deoxyribonucleotide biosynthesis, ADP/GDP/CDP/UDP => dATP/dGTP/dCTP/dUTP (M00053)
* Pyrimidine deoxyribonucleotide biosynthesis, UDP => dTTP (M00938)
